Organism: Oropetium thomaeum
Source: MapMan bin assignment (PLAZA 5.0)

Genes assigned to this bin (1):
- Ot_Chr3_gn34184

MapMan bin: Protein modification > glycosylation > N-linked glycosylation > dolichol-phosphate-linked oligosaccharide precursor assembly > alpha-1,2-mannosyltransferase (ALG9)
Identifier: 18.1.1.4.8
Parent bin: Protein modification > glycosylation > N-linked glycosylation > dolichol-phosphate-linked oligosaccharide precursor assembly
